Organism: Actinomadura decatromicini. Proteins placed by automatic annotation (unreviewed entries).

Sub-pathway: 4-amino-2-methyl-5-diphosphomethylpyrimidine from 5-amino-1-(5-phospho-D-ribosyl)imidazole
Step 2 of 3: hydroxymethylpyrimidine kinase (EC 2.7.1.49); phosphooxymethylpyrimidine kinase (EC 2.7.4.7). Genes: thiD (FXF68_22220, A0A5D3FME9)
  4-amino-5-hydroxymethyl-2-methylpyrimidine + ATP = 4-amino-2-methyl-5-(phosphooxymethyl)pyrimidine + ADP + H(+) [RHEA:23096]
  4-amino-2-methyl-5-(phosphooxymethyl)pyrimidine + ATP = 4-amino-2-methyl-5-(diphosphooxymethyl)pyrimidine + ADP [RHEA:19893]

Sub-pathway: thiamine phosphate from 4-amino-2-methyl-5-diphosphomethylpyrimidine and 4-methyl-5-(2-phosphoethyl)-thiazole
Step 1 of 1: thiamine phosphate synthase (EC 2.5.1.3). Genes: thiE (FXF68_19830, A0A5D3FIB2)
  2-(2-carboxy-4-methylthiazol-5-yl)ethyl phosphate + 4-amino-2-methyl-5-(diphosphooxymethyl)pyrimidine + 2 H(+) = thiamine phosphate + CO2 + diphosphate [RHEA:47848]
  2-[(2R,5Z)-2-carboxy-4-methylthiazol-5(2H)-ylidene]ethyl phosphate + 4-amino-2-methyl-5-(diphosphooxymethyl)pyrimidine + 2 H(+) = thiamine phosphate + CO2 + diphosphate [RHEA:47844]
  4-methyl-5-(2-phosphooxyethyl)-thiazole + 4-amino-2-methyl-5-(diphosphooxymethyl)pyrimidine + H(+) = thiamine phosphate + diphosphate [RHEA:22328]

Sub-pathway: thiamine diphosphate from thiamine phosphate
Step 1 of 1: thiamine-phosphate kinase (EC 2.7.4.16). Genes: thiL (FXF68_22230, A0A5D3FHJ3)
  thiamine phosphate + ATP = thiamine diphosphate + ADP [RHEA:15913]

Not placed at a step:
Member: glycine oxidase (EC 1.4.3.19). Genes: thiO (FXF68_35110, A0A5D3F4L8), thiO (FXF68_19845, A0A5D3FJ66)
  glycine + O2 + H2O = glyoxylate + H2O2 + NH4(+) [RHEA:11532]
Member: tRNA uracil 4-sulfurtransferase (EC 2.8.1.4). Genes: thiI (FXF68_19915, A0A5D3FII8)
  [ThiI sulfur-carrier protein]-S-sulfanyl-L-cysteine + a uridine in tRNA + 2 reduced [2Fe-2S]-[ferredoxin] + ATP + H(+) = [ThiI sulfur-carrier protein]-L-cysteine + a 4-thiouridine in tRNA + 2 oxidized [2Fe-2S]-[ferredoxin] + AMP + diphosphate [RHEA:24176]
  [ThiS sulfur-carrier protein]-C-terminal Gly-Gly-AMP + S-sulfanyl-L-cysteinyl-[cysteine desulfurase] + AH2 = [ThiS sulfur-carrier protein]-C-terminal-Gly-aminoethanethioate + L-cysteinyl-[cysteine desulfurase] + A + AMP + 2 H(+) [RHEA:43340]
Member: phosphomethylpyrimidine synthase (EC 4.1.99.17). Genes: thiC (FXF68_29845, A0A5D3F9A7)
  5-amino-1-(5-phospho-beta-D-ribosyl)imidazole + S-adenosyl-L-methionine = 4-amino-2-methyl-5-(phosphooxymethyl)pyrimidine + CO + 5'-deoxyadenosine + formate + L-methionine + 3 H(+) [RHEA:24840]
Member: thiazole synthase (EC 2.8.1.10). Genes: thiG (FXF68_19855, A0A5D3FIU5)
  [ThiS sulfur-carrier protein]-C-terminal-Gly-aminoethanethioate + 2-iminoacetate + 1-deoxy-D-xylulose 5-phosphate = [ThiS sulfur-carrier protein]-C-terminal Gly-Gly + 2-[(2R,5Z)-2-carboxy-4-methylthiazol-5(2H)-ylidene]ethyl phosphate + 2 H2O + H(+) [RHEA:26297]

Pathway: thiamine diphosphate biosynthesis (cofactor biosynthesis) in Actinomadura decatromicini.
